3-deoxy-D-manno-octulosonate biosynthesis in Cupriavidus gilardii J11

Class: Carbohydrate biosynthesis. Proteins placed by automatic annotation (unreviewed entries).

Sub-pathway: 3-deoxy-D-manno-octulosonate from D-ribulose 5-phosphate
Step 2 of 3: 3-deoxy-8-phosphooctulonate synthase (EC 2.5.1.55). Genes: kdsA (L602_001300001110, A0A562BT74)
  D-arabinose 5-phosphate + phosphoenolpyruvate + H2O = 3-deoxy-alpha-D-manno-2-octulosonate-8-phosphate + phosphate [RHEA:14053]
